Apomorphine Mechanism of Action Action Pathway (SMP0126633)

Organism: Homo sapiens
Category: Metabolite Pathway / Drug Action

Description
Apomorphine is a non-ergoline dopamine agonist with high binding affinity to dopamine D2, D3, and D5 receptors. Stimulation of D2 receptors in the caudate-putamen, a region of the brain responsible for locomotor control, may be responsible for apomorphine's action. However, the means by which the cellular effects of apomorphine treat hypomobility of Parkinson's remain unknown. Apomorphine is indicated to treat acute, intermittent treatment of hypomobility, off episodes associated with advanced Parkinson's disease.

Reactions among these elements
1. Adenosine triphosphate => cAMP + Pyrophosphate; catalysed by Adenylate cyclase type 2 (ADCY2), Guanine nucleotide-binding protein alpha (GNAS), Adenylate cyclase bound to G(s) subunit alpha (ADCY2, GNAS), Adenylyl cyclase complex (ADCY1, ADCY2, ADCY3, ADCY5, ADCY6, ADCY7, ADCY8, ADCY9, ADCY4)
2. Adenosine triphosphate => cAMP; catalysed by Guanine nucleotide-binding protein alpha (GNAS), Adenylate cyclase type 2 (ADCY2)
3. L-Tyrosine => L-Dopa; catalysed by Tyrosine 3-monooxygenase (TH)
4. L-Dopa => Dopamine + Carbon dioxide; catalysed by Aromatic-L-amino-acid decarboxylase (DDC)

Proteins
cAMP-dependent protein kinase type II-beta regulatory subunit (PRKAR2B, P31323); cAMP-dependent protein kinase catalytic subunit alpha (PRKACA, P17612); cAMP-dependent protein kinase catalytic subunit beta (PRKACB, P22694); cAMP-dependent protein kinase type I-alpha regulatory subunit (PRKAR1A, P10644); cAMP-dependent protein kinase catalytic subunit gamma (PRKACG, P22612); cAMP-dependent protein kinase type I-beta regulatory subunit (PRKAR1B, P31321); cAMP-dependent protein kinase type II-alpha regulatory subunit (PRKAR2A, P13861); D(2) dopamine receptor (DRD2, P14416); Adenylate cyclase type 2 (ADCY2, Q08462); Guanine nucleotide-binding protein G(s) subunit alpha isoforms short (GNAS, P63092); Guanine nucleotide-binding protein G(i) subunit alpha-1 (GNAI1, P63096); Synaptic vesicular amine transporter (SLC18A2, Q05940); Voltage-dependent calcium channel subunit alpha-2/delta-1 (CACNA2D1, P54289); Voltage-dependent calcium channel subunit alpha-2/delta-2 (CACNA2D2, Q9NY47); Voltage-dependent N-type calcium channel subunit alpha-1B (CACNA1B, Q00975); Sodium-dependent dopamine transporter (SLC6A3, Q01959); Tyrosine 3-monooxygenase (TH, P07101); Aromatic-L-amino-acid decarboxylase (DDC, P20711)

Compounds and other labels in the diagram
Activation; Adenosine triphosphate; Apomorphine; Calcium; Carbon dioxide; Dopamine; L-Dopa; L-Tyrosine; Magnesium; Pyridoxal 5'-phosphate; Pyrophosphate; Sodium

References
PMID 29126136, PMID 30855830, PMID 2887169, PMID 2882428, PMID 2888085, PMID 2590185, PMID 1612608, PMID 1540578, PMID 8095030, PMID 8245983, PMID 7905859, PMID 1309651, PMID 15489334, PMID 8107964, PMID 9880589, PMID 10766861, PMID 10762351, PMID 1321501